EMBL GEMs Traorella massiliensis Marseille P3110: Pyrimidine metabolism
Organism: Traorella massiliensis Marseille P3110
4 reactions and 4 genes.
The model file names no subsystems; reactions are grouped by the subsystem or pathway that their identifiers have in BiGG, VMH, KEGG or MetaCyc, so a group may be only a fragment of its pathway.

1. DCMP deaminase, EC 3.5.4.12
   DCMP + H+ + H2O <=> DUMP + Ammonium  (cytosol)
   Genes: WP_071440603.1

2. Pyrimidine-nucleoside phosphorylase (cytosine), EC 2.4.2.2
   Cytosine + Alpha-D-Ribose 1-phosphate => Cytidine + Phosphate  (cytosol)
   Genes: WP_071442816.1

3. ITP:cytidine 5'-phosphotransferase, EC 2.7.1.48
   Cytidine + ITP => CMP + H+ + IDP  (cytosol)
   Genes: WP_071442852.1

4. Uridine kinase (ITP:Uridine), EC 2.7.1.48
   ITP + Uridine => H+ + IDP + UMP  (cytosol)
   Genes: WP_071442852.1 or WP_083383140.1